L-phenylalanine degradation in Legionella clemsonensis

Class: Amino-acid degradation. Proteins placed by automatic annotation (unreviewed entries).

Sub-pathway: acetoacetate and fumarate from L-phenylalanine
Step 1 of 6: phenylalanine 4-monooxygenase (EC 1.14.16.1). Genes: phhA (clem_10755, A0A222P4E6)
  (6R)-L-erythro-5,6,7,8-tetrahydrobiopterin + L-phenylalanine + O2 = (4aS,6R)-4a-hydroxy-L-erythro-5,6,7,8-tetrahydrobiopterin + L-tyrosine [RHEA:20273]
